Organism: Lactuca sativa
Source: MapMan bin assignment (PLAZA 5.0)

Biosynthesis (20):
Lsat_1_v5_gn_6_42601, Lsat_1_v5_gn_9_27001, Lsat_1_v5_gn_2_102741, Lsat_1_v5_gn_4_88581, Lsat_1_v5_gn_5_84061, Lsat_1_v5_gn_2_21801, Lsat_1_v5_gn_2_96600, Lsat_1_v5_gn_2_21600, Lsat_1_v5_gn_2_21620, Lsat_1_v5_gn_6_61521, Lsat_1_v5_gn_4_160661, Lsat_1_v5_gn_3_19161, Lsat_1_v5_gn_5_137401, Lsat_1_v5_gn_2_21541, Lsat_1_v5_gn_3_45101, Lsat_1_v5_gn_2_21580, Lsat_1_v5_gn_4_160580, Lsat_1_v5_gn_6_36881, Lsat_1_v5_gn_9_47581, Lsat_1_v5_gn_6_25040

Modification and degradation (13):
Lsat_1_v5_gn_0_36661, Lsat_1_v5_gn_2_77500, Lsat_1_v5_gn_3_10220, Lsat_1_v5_gn_3_10240, Lsat_1_v5_gn_3_139201, Lsat_1_v5_gn_4_132521, Lsat_1_v5_gn_4_132541, Lsat_1_v5_gn_4_132740, Lsat_1_v5_gn_4_34340, Lsat_1_v5_gn_4_66660, Lsat_1_v5_gn_5_152101, Lsat_1_v5_gn_5_157381, Lsat_1_v5_gn_8_135900

MapMan bin: Cell wall organisation > hemicellulose > heteromannan
Identifier: 21.2.3
Parent bin: Cell wall organisation > hemicellulose
Child terms with annotated genes: Cell wall organisation > hemicellulose > heteromannan > biosynthesis (20); Cell wall organisation > hemicellulose > heteromannan > modification and degradation (13)
